# Protein biosynthesis > organelle machinery > mitochondrial ribosome > small ribosomal subunit proteome > component mtRPS21 or psRPS21

Organism: Vanilla planifolia
Source: MapMan bin assignment (PLAZA 5.0)

Genes assigned to this bin (2):
- HPP92_000223
- HPP92_000205

Identifier: 17.7.1.2.18
Parent bin: Protein biosynthesis > organelle machinery > mitochondrial ribosome > small ribosomal subunit proteome
